L-histidine biosynthesis in Vallitalea guaymasensis

Class: Amino-acid biosynthesis. Proteins placed by automatic annotation (unreviewed entries).

Sub-pathway: L-histidine from 5-phospho-alpha-D-ribose 1-diphosphate
Step 1 of 9: ATP phosphoribosyltransferase (EC 2.4.2.17). Genes: hisG (HYG85_22405, A0A8J8MEC8)
  1-(5-phospho-beta-D-ribosyl)-ATP + diphosphate = 5-phospho-alpha-D-ribose 1-diphosphate + ATP [RHEA:18473]
Step 3 of 9: phosphoribosyl-AMP cyclohydrolase (EC 3.5.4.19); phosphoribosyl-ATP diphosphatase (EC 3.6.1.31). Genes: hisI (HYG85_22440, A0A8J8MEN6)
  1-(5-phospho-beta-D-ribosyl)-5'-AMP + H2O = 1-(5-phospho-beta-D-ribosyl)-5-[(5-phospho-beta-D-ribosylamino)methylideneamino]imidazole-4-carboxamide [RHEA:20049]
  1-(5-phospho-beta-D-ribosyl)-ATP + H2O = 1-(5-phospho-beta-D-ribosyl)-5'-AMP + diphosphate + H(+) [RHEA:22828]
Step 4 of 9: 1-(5-phosphoribosyl)-5-[(5-phosphoribosylamino)methylideneamino]imidazole-4-carboxamide isomerase (EC 5.3.1.16). Genes: hisA (HYG85_22430, A0A8J8MEU2)
  1-(5-phospho-beta-D-ribosyl)-5-[(5-phospho-beta-D-ribosylamino)methylideneamino]imidazole-4-carboxamide = 5-[(5-phospho-1-deoxy-D-ribulos-1-ylimino)methylamino]-1-(5-phospho-beta-D-ribosyl)imidazole-4-carboxamide [RHEA:15469]
Step 5 of 9: imidazole glycerol-phosphate synthase (EC 4.3.2.10). Genes: hisF (HYG85_22435, A0A8J8MF89)
  5-[(5-phospho-1-deoxy-D-ribulos-1-ylimino)methylamino]-1-(5-phospho-beta-D-ribosyl)imidazole-4-carboxamide + L-glutamine = D-erythro-1-(imidazol-4-yl)glycerol 3-phosphate + 5-amino-1-(5-phospho-beta-D-ribosyl)imidazole-4-carboxamide + L-glutamate + H(+) [RHEA:24793]
Step 5 of 9: imidazole glycerol-phosphate synthase (EC 4.3.2.10); glutaminase (EC 3.5.1.2). Genes: hisH (HYG85_22425, A0A8J8MER3)
  5-[(5-phospho-1-deoxy-D-ribulos-1-ylimino)methylamino]-1-(5-phospho-beta-D-ribosyl)imidazole-4-carboxamide + L-glutamine = D-erythro-1-(imidazol-4-yl)glycerol 3-phosphate + 5-amino-1-(5-phospho-beta-D-ribosyl)imidazole-4-carboxamide + L-glutamate + H(+) [RHEA:24793]
  L-glutamine + H2O = L-glutamate + NH4(+) [RHEA:15889]
Step 6 of 9: imidazoleglycerol-phosphate dehydratase (EC 4.2.1.19). Genes: hisB (HYG85_22420, A0A8J8MEL2)
  D-erythro-1-(imidazol-4-yl)glycerol 3-phosphate = 3-(imidazol-4-yl)-2-oxopropyl phosphate + H2O [RHEA:11040]
Step 7 of 9: histidinol-phosphate transaminase (EC 2.6.1.9). Genes: hisC (HYG85_00530, A0A8J8M6Z5), hisC (HYG85_22415, A0A8J8MEM3)
  L-histidinol phosphate + 2-oxoglutarate = 3-(imidazol-4-yl)-2-oxopropyl phosphate + L-glutamate [RHEA:23744]
Step 8 of 9: histidinol-phosphatase (EC 3.1.3.15). Genes: HYG85_00520 (A0A8J8M6V6), HYG85_14020 (A0A8J8MBQ2), HYG85_18270 (A0A8J8SDQ9)
  L-histidinol phosphate + H2O = L-histidinol + phosphate [RHEA:14465]
Step 9 of 9: histidinol dehydrogenase (EC 1.1.1.23). Genes: hisD (HYG85_22410, A0A8J8MF71)
  L-histidinol + 2 NAD(+) + H2O = L-histidine + 2 NADH + 3 H(+) [RHEA:20641]

Not placed at a step:
Other members. Genes: hisZ (HYG85_22400, A0A8J8MEV7)
